MapMan bin: Protein homeostasis > ubiquitin-proteasome system > N-degron pathways > Arg/N-degron pathway > N-terminal modification > cysteine oxidase (PCO)
Species: Musa acuminata
Database: MapMan bin assignment (PLAZA 5.0)
Identifier: 19.2.1.2.1.1
Parent bin: Protein homeostasis > ubiquitin-proteasome system > N-degron pathways > Arg/N-degron pathway > N-terminal modification

Genes assigned to this bin (17):
Ma00_g00210, Ma02_g10270, Ma02_g21450, Ma03_g06500, Ma04_g04070, Ma05_g06070, Ma06_g03840, Ma06_g31620, Ma06_g37770, Ma07_g13250, Ma08_g02960, Ma08_g04130, Ma08_g20690, Ma08_g26950, Ma08_g27950, Ma09_g10130, Ma10_g21060
